Protein biosynthesis > ribosome biogenesis > large ribosomal subunit (LSU) > LSU processome > pre-60S ribosomal subunit nuclear assembly > ARPF2-ARRS1 assembly complex > component ARPF2
Brassica rapa, MapMan bin assignment (PLAZA 5.0)

Identifier: 17.1.2.2.1.11.1
Parent bin: Protein biosynthesis > ribosome biogenesis > large ribosomal subunit (LSU) > LSU processome > pre-60S ribosomal subunit nuclear assembly > ARPF2-ARRS1 assembly complex

Genes assigned to this bin (2):
- BraA01t03270Z
- BraA07t28669Z
